# Glutathione metabolism - Tympanuchus pallidicinctus (lesser prairie-chicken)
KEGG pathway tpai00480
Organism: Tympanuchus pallidicinctus (lesser prairie-chicken) (Eukaryotes > Animals > Birds > Galliformes)
Projected from a reference pathway through KEGG orthologs, so not all of it need apply to this organism.
Class: Metabolism > Metabolism of other amino acids

## Glutathione biosynthesis, glutamate => glutathione (module M00118, complete in this genome)
1) L-Glutamate => gamma-L-Glutamyl-L-cysteine. ATP + L-Glutamate + L-Cysteine <=> ADP + Orthophosphate + gamma-L-Glutamyl-L-cysteine (R00894, EC 6.3.2.2). Catalysed by glutamate---cysteine ligase catalytic subunit: GCLC (128077497); glutamate---cysteine ligase regulatory subunit: GCLM (128072542).
2) gamma-L-Glutamyl-L-cysteine => Glutathione. ATP + gamma-L-Glutamyl-L-cysteine + Glycine <=> ADP + Orthophosphate + Glutathione (R00497, EC 6.3.2.3). Catalysed by glutathione synthase: GSS (128081128).

## Further reactions
- gamma-L-Glutamyl-L-cysteine => L-Cysteine + 5-Oxoproline. gamma-L-Glutamyl-L-cysteine <=> 5-Oxoproline + L-Cysteine (R02743, EC 4.3.2.9). Catalysed by gamma-glutamylcyclotransferase: GGCT (128086900).
- Glutathione => Glutathione disulfide. Hydrogen peroxide + 2 Glutathione <=> Glutathione disulfide + 2 H2O (R00274, EC 1.11.1.9). Catalysed by glutathione peroxidase: GPX7 (128072606), GPX8 (128074383), GPX1 (128078776), GPX3 (128081315), GPX2 (128087112).
- Glutathione => Cys-Gly + L-Glutamate. Glutathione + H2O <=> Cys-Gly + L-Glutamate (R00494, EC 3.4.19.13). Catalysed by gamma-glutamyltranspeptidase / glutathione hydrolase: GGT7 (128080905); gamma-glutamyltranspeptidase / glutathione hydrolase / leukotriene-C4 hydrolase: GGT1 (128083862), GGT5 (128083864).
- Cys-Gly => Glycine + L-Cysteine. Cys-Gly + H2O <=> L-Cysteine + Glycine (R00899, EC 3.4.11.1, 3.4.11.2). Catalysed by aminopeptidase N: ANPEP (128075293); cytosol aminopeptidase: LAP3 (128080501).
- Glutathione + L-Amino acid => (5-L-Glutamyl)-L-amino acid + Cys-Gly. Glutathione + L-Amino acid <=> Cys-Gly + (5-L-Glutamyl)-L-amino acid (R01262, EC 2.3.2.2). Catalysed by gamma-glutamyltranspeptidase / glutathione hydrolase: GGT7; gamma-glutamyltranspeptidase / glutathione hydrolase / leukotriene-C4 hydrolase: GGT1, GGT5.
- (5-L-Glutamyl)-L-amino acid <=> 5-Oxoproline + L-Amino acid (R03749, EC 4.3.2.9). Catalysed by gamma-glutamylcyclotransferase: GGCT.
- Glutathione => Glutathione disulfide. Insulin + 2 Glutathione <=> Reduced insulin + Glutathione disulfide (R02824, EC 1.8.4.2). Catalysed by protein-disulfide reductase (glutathione): TXNDC12 (128072352).
- Glutathione => Glutathione disulfide. Lipid hydroperoxide + 2 Glutathione <=> Lipid + Glutathione disulfide + 2 H2O (R03167, EC 1.11.1.12). Catalysed by phospholipid-hydroperoxide glutathione peroxidase: GPX4 (128072038).
- RX + Glutathione => R-S-Glutathione. RX + Glutathione <=> Halide + R-S-Glutathione (R03522, EC 2.5.1.18). Catalysed by glutathione S-transferase: MGST3 (128072502), MGST1 (128073939), GSTO1 (128078076), 128083814, GSTT2B (128083815), MGST2 (128084205), 128087798, 128087823, 128087836, 128087854, 128087890, 128088053, 128088054, 128088055, 128088056; prostaglandin-H2 D-isomerase / glutathione transferase: HPGDS (128079997), synthase; glutathione S-transferase kappa 1: GSTK1 (128089922); glutathione transferase: LANCL1 (128076857).
- R-S-Glutathione => R-S-Cysteinylglycine + L-Glutamate. R-S-Glutathione + H2O <=> R-S-Cysteinylglycine + L-Glutamate (R03916, EC 2.3.2.2). Catalysed by gamma-glutamyltranspeptidase / glutathione hydrolase: GGT7; gamma-glutamyltranspeptidase / glutathione hydrolase / leukotriene-C4 hydrolase: GGT1, GGT5.
- R-S-Cysteinylglycine => S-Substituted L-cysteine + Glycine. R-S-Cysteinylglycine + H2O <=> S-Substituted L-cysteine + Glycine (R04951, EC 3.4.11.1, 3.4.11.2). Catalysed by aminopeptidase N: ANPEP; cytosol aminopeptidase: LAP3.
- S-Substituted L-cysteine + Acetyl-CoA => S-Substituted N-acetyl-L-cysteine. Acetyl-CoA + S-Substituted L-cysteine <=> CoA + S-Substituted N-acetyl-L-cysteine (R04950, EC 2.3.1.80). Catalysed by N-acetyltransferase 8: 128072965, 128072966.
- Glutathione => Glutathione disulfide. Protein dithiol + Glutathione disulfide <=> Protein disulfide + 2 Glutathione (R03915, EC 1.8.4.2). Catalysed by protein-disulfide reductase (glutathione): TXNDC12.
- Glutathione <=> Cys-Gly + 5-Oxoproline (R11861, EC 4.3.2.7). Catalysed by glutathione-specific gamma-glutamylcyclotransferase: CHAC2 (128079116), CHAC1 (128085473).
- Glutathione => Glutathione disulfide. 2 Glutathione + ROOH <=> Glutathione disulfide + H2O + ROH (R12578, EC 1.11.1.27). Catalysed by peroxiredoxin 6: PRDX6 (128072664).
- Spermidine => Spermine. S-Adenosylmethioninamine + Spermidine <=> 5'-Methylthioadenosine + Spermine (R02869, EC 2.5.1.22). Catalysed by spermine synthase: SMS (128076309).
- Tryparedoxin => Tryparedoxin disulfide. 2'-Deoxyribonucleoside diphosphate + Tryparedoxin disulfide + H2O <=> Ribonucleoside diphosphate + Tryparedoxin (R08363, EC 1.17.4.1). Catalysed by ribonucleoside-diphosphate reductase subunit M1: RRM1 (128088582); ribonucleoside-diphosphate reductase subunit M2: RRM2 (128083739), RRM2B (128091526).
- Trypanothione => Trypanothione disulfide. 2'-Deoxyribonucleoside diphosphate + Trypanothione disulfide + H2O <=> Ribonucleoside diphosphate + Trypanothione (R08364, EC 1.17.4.1). Catalysed by ribonucleoside-diphosphate reductase subunit M1: RRM1; ribonucleoside-diphosphate reductase subunit M2: RRM2, RRM2B.
- NADP+ => NADPH. Isocitrate + NADP+ <=> 2-Oxoglutarate + CO2 + NADPH + H+ (R00267, EC 1.1.1.42). Catalysed by isocitrate dehydrogenase: IDH2 (128075661), IDH1 (128077213).
- NADP+ => NADPH. 6-Phospho-D-gluconate + NADP+ <=> D-Ribulose 5-phosphate + CO2 + NADPH + H+ (R01528, EC 1.1.1.44). Catalysed by 6-phosphogluconate dehydrogenase: PGD (128084841).
- L-Ornithine => Putrescine. L-Ornithine <=> Putrescine + CO2 (R00670, EC 4.1.1.17). Catalysed by ornithine decarboxylase: ODC1 (128081673).
- Putrescine => Spermidine. S-Adenosylmethioninamine + Putrescine <=> 5'-Methylthioadenosine + Spermidine (R01920, EC 2.5.1.16). Catalysed by spermidine synthase: SRM (128085031).
- Cadaverine => Aminopropylcadaverine. S-Adenosylmethioninamine + Cadaverine <=> 5'-Methylthioadenosine + Aminopropylcadaverine (R08359, EC 2.5.1.16). Catalysed by spermidine synthase: SRM.

## Modules complete in this genome
- Glutathione biosynthesis, glutamate => glutathione (M00118)
